Organism: Avicennia marina
Source: MapMan bin assignment (PLAZA 5.0)

Pattern-triggered immunity (PTI) network (33):
MSTRG.1113, MSTRG.363, MSTRG.18575, MSTRG.19126, MSTRG.8158, MSTRG.24783, MSTRG.14631, MSTRG.10070, MSTRG.11363, MSTRG.21217, MSTRG.8031, MSTRG.27783, MSTRG.22990, MSTRG.5257, MSTRG.25297, MSTRG.19081, MSTRG.286, MSTRG.3264, MSTRG.21808, MSTRG.5660, MSTRG.10256, MSTRG.24481, MSTRG.8254, MSTRG.26698, MSTRG.27479,
MSTRG.474, MSTRG.24086, MSTRG.19952, MSTRG.16951, MSTRG.14143, MSTRG.22127, MSTRG.18572, MSTRG.19168

Effector-triggered immunity (ETI) network (20):
MSTRG.19457, MSTRG.14416, MSTRG.4236, MSTRG.7174, MSTRG.9805, MSTRG.2907, MSTRG.653, MSTRG.20966, MSTRG.26472, MSTRG.17997, MSTRG.23491, MSTRG.7844, MSTRG.23074, MSTRG.25117, MSTRG.10508, MSTRG.1325, MSTRG.2770, MSTRG.10948, MSTRG.119, MSTRG.3455

Defense mechanisms (37):
MSTRG.10550 MSTRG.10792 MSTRG.11311 MSTRG.11420 MSTRG.11422 MSTRG.13083 MSTRG.15834 MSTRG.15929 MSTRG.18546 MSTRG.18969 MSTRG.19697 MSTRG.19803 MSTRG.20395 MSTRG.2131 MSTRG.23089 MSTRG.23097 MSTRG.23098 MSTRG.23506 MSTRG.25795 MSTRG.26159 MSTRG.26161 MSTRG.26228 MSTRG.26956 MSTRG.27786 MSTRG.27958
MSTRG.28034 MSTRG.4103 MSTRG.4384 MSTRG.5064 MSTRG.5073 MSTRG.5138 MSTRG.5259 MSTRG.5535 MSTRG.6200 MSTRG.7295 MSTRG.821 MSTRG.8592

MapMan bin: External stimuli response > pathogen
Identifier: 26.9
Parent bin: External stimuli response
Child terms with annotated genes: External stimuli response > pathogen > pattern-triggered immunity (PTI) network (33); External stimuli response > pathogen > effector-triggered immunity (ETI) network (20); External stimuli response > pathogen > defense mechanisms (37)
